Synaptic vesicle cycle - Ursus americanus (American black bear)
KEGG pathway uar04721
Organism: Ursus americanus (American black bear) (Eukaryotes > Animals > Mammals > Carnivora)
The steps and any description are KEGG's general ones. This genome's genes are matched to them by orthology.
Class: Organismal Systems > Nervous system

Interactions and regulation (reference wiring, genes placed by orthology)
* CLTA group (CLTA, CLTB, CLTC, CLTCL1) binds AP2A2 group (AP2A2, AP2A1, AP2B1, AP2M1, AP2S1).
* RAB3A binds RIMS1.
* STXBP1 binds STX1A group (STX1A, STX2, STX1B, STX3).
* STX1A group binds SNAP25.
* VAMP2 binds STX1A group.
* Calcium cation binds SYT1.
* STX1A group binds VAMP2.

Genes
* DNM1 (123775699): dynamin-1 isoform X1 [K01528; EC 3.6.5.5]
* DNM3 (123802958): dynamin-3 isoform X1 [K01528; EC 3.6.5.5]
* ATP6V1H (123786733): V-type proton ATPase subunit H [K02144]
* ATP6V1A (123784051): V-type proton ATPase catalytic subunit A [K02145; EC 7.1.2.2]
* ATP6V0D2 (123797913): V-type proton ATPase subunit d 2 isoform X1 [K02146]
* ATP6V0D1 (123803430): V-type proton ATPase subunit d 1 [K02146]
* ATP6V1B1 (123786037): V-type proton ATPase subunit B, kidney isoform [K02147]
* ATP6V1B2 (123789903): V-type proton ATPase subunit B, brain isoform [K02147]
* ATP6V1C2 (123778579): V-type proton ATPase subunit C 2 isoform X1 [K02148]
* ATP6V1C1 (123797816): V-type proton ATPase subunit C 1 [K02148]
* ATP6V1D (123800686): V-type proton ATPase subunit D isoform X1 [K02149]
* ATP6V1E1 (123777998): V-type proton ATPase subunit E 1 [K02150]
* ATP6V1E2 (123786105): V-type proton ATPase subunit E 2 [K02150]
* ATP6V1F (123788975): V-type proton ATPase subunit F [K02151]
* ATP6V1G3 (123785778): V-type proton ATPase subunit G 3 [K02152]
* ATP6V1G1 (123788034): V-type proton ATPase subunit G 1 [K02152]
* ATP6V1G2 (123791019): V-type proton ATPase subunit G 2 isoform X1 [K02152]
* ATP6V0E1 (123788601): V-type proton ATPase subunit e 1 [K02153]
* ATP6V0E2 (123788804): V-type proton ATPase subunit e 2 [K02153]
* TCIRG1 (123778526): V-type proton ATPase 116 kDa subunit a3 [K02154]
* ATP6V0A2 (123780006): V-type proton ATPase 116 kDa subunit a2 [K02154]
* ATP6V0A1 (123781962): V-type proton ATPase 116 kDa subunit a1 isoform X1 [K02154]
* ATP6V0A4 (123788899): V-type proton ATPase 116 kDa subunit a isoform X1 [K02154]
* ATP6V0C (123783792): V-type proton ATPase 16 kDa proteolipid subunit [K02155]
* ATP6V0B (123793793): V-type proton ATPase 21 kDa proteolipid subunit [K03661]
* CACNA1A (123801736): LOW QUALITY PROTEIN: voltage-dependent P/Q-type calcium channel subunit alpha-1A [K04344]
* STX1A (123784739): syntaxin-1A [K04560]
* CLTA (123781074): clathrin light chain A isoform X1 [K04644]
* CLTB (123795703): clathrin light chain B isoform X1 [K04645]
* CLTC (123777201): clathrin heavy chain 1 isoform X1 [K04646]
* CLTCL1 (123803553): clathrin heavy chain 2 isoform X1 [K04646]
* CACNA1B (123796292): voltage-dependent N-type calcium channel subunit alpha-1B isoform X1 [K04849]
* SLC6A1 (123799214): sodium- and chloride-dependent GABA transporter 1 [K05034]
* SLC6A2 (123798364): sodium-dependent noradrenaline transporter [K05035]
* SLC6A3 (123799122): sodium-dependent dopamine transporter [K05036]
* SLC6A4 (123777034): sodium-dependent serotonin transporter [K05037]
* SLC6A9 (123793789): sodium- and chloride-dependent glycine transporter 1 isoform X1 [K05038]
* SLC6A5 (123799527): sodium- and chloride-dependent glycine transporter 2 [K05038]
* SLC6A7 (123803692): sodium-dependent proline transporter [K05040]
* SLC6A11 (123799213): sodium- and chloride-dependent GABA transporter 3 [K05044]
* SLC6A12 (123777639): sodium- and chloride-dependent betaine transporter [K05045]
* SLC6A13 (123777666): sodium- and chloride-dependent GABA transporter 2 isoform X1 [K05046]
* SLC1A1 (123776553): excitatory amino acid transporter 3 [K05612]
* SLC1A2 (123799420): excitatory amino acid transporter 2 [K05613]
* SLC1A3 (123785487): excitatory amino acid transporter 1 isoform X1 [K05614]
* SLC1A6 (123779906): excitatory amino acid transporter 4 isoform X1 [K05617]
* SLC1A7 (123793630): excitatory amino acid transporter 5 [K05618]
* NSF (123803251): vesicle-fusing ATPase [K06027; EC 3.6.4.6]
* RAB3A (123779941): ras-related protein Rab-3A [K07882]
* SLC18A1 (123789908): chromaffin granule amine transporter isoform X1 [K08155]
* SLC18A2 (123795992): synaptic vesicular amine transporter [K08155]
* STX2 (123780370): syntaxin-2 isoform X1 [K08486]
* STX1B (123784670): syntaxin-1B [K08486]
* STX3 (123785085): syntaxin-3 isoform X1 [K08486]
* AP2A2 (123775540): AP-2 complex subunit alpha-2 isoform X1 [K11824]
* AP2A1 (123776283): LOW QUALITY PROTEIN: AP-2 complex subunit alpha-1 [K11824]
* AP2B1 (123777178): AP-2 complex subunit beta isoform X1 [K11825]
* AP2M1 (123778937): AP-2 complex subunit mu isoform X1 [K11826]
* AP2S1 (123776315): AP-2 complex subunit sigma [K11827]
* SLC17A7 (123776299): vesicular glutamate transporter 1 [K12302]
* SLC17A8 (123780870): vesicular glutamate transporter 3 isoform X1 [K12302]
* SLC17A6 (123799537): vesicular glutamate transporter 2 [K12302]
* VAMP2 (123792115): vesicle-associated membrane protein 2 [K13504]
* SLC18A3 (123800346): vesicular acetylcholine transporter [K14636]
* SLC32A1 (123796917): vesicular inhibitory amino acid transporter [K15015]
* SYT1 (123780585): synaptotagmin-1 isoform X1 [K15290]
* RIMS1 (123796143): regulating synaptic membrane exocytosis protein 1 isoform X1 [K15291]
* STXBP1 (123775628): syntaxin-binding protein 1 isoform X1 [K15292]
* UNC13A (123779816): LOW QUALITY PROTEIN: protein unc-13 homolog A [K15293]
* UNC13B (123781340): protein unc-13 homolog B isoform X1 [K15293]
* UNC13C (123801823): protein unc-13 homolog C [K15293]
* CPLX1 (123777849): complexin-1 [K15294]
* CPLX2 (123796015): complexin-2 [K15294]
* CPLX4 (123787522): complexin-4 [K15295]
* CPLX3 (123790731): complexin-3 [K15295]
* NAPA (123776288): alpha-soluble NSF attachment protein isoform X1 [K15296]
* SNAP25 (123799765): synaptosomal-associated protein 25 isoform X1 [K18211]
* DNM2 (123777762): dynamin-2 isoform X1 [K23484; EC 3.6.5.5]
